Lipoprotein biosynthesis (diacylglyceryl transfer) in Ameyamaea chiangmaiensis

Class: Protein modification. Proteins placed by automatic annotation (unreviewed entries).

Member: phosphatidylglycerol--prolipoprotein diacylglyceryl transferase (EC 2.5.1.145). Genes: lgt (HUK82_14820, A0A850PJ45)
  L-cysteinyl-[prolipoprotein] + a 1,2-diacyl-sn-glycero-3-phospho-(1'-sn-glycerol) = an S-1,2-diacyl-sn-glyceryl-L-cysteinyl-[prolipoprotein] + sn-glycerol 1-phosphate + H(+) [RHEA:56712]
